# Protein translocation > mitochondrion > inner mitochondrion membrane presequence-dependent insertion system > membrane insertase (Oxa1)

Organism: Micromonas commoda
Source: MapMan bin assignment (PLAZA 5.0)

Genes assigned to this bin (1):
- MCO09G623

Identifier: 23.2.5.1
Parent bin: Protein translocation > mitochondrion > inner mitochondrion membrane presequence-dependent insertion system
